CMP-3-deoxy-D-manno-octulosonate biosynthesis in Tamilnaduibacter salinus

Class: Nucleotide-sugar biosynthesis. Proteins placed by automatic annotation (unreviewed entries).

Sub-pathway: CMP-3-deoxy-D-manno-octulosonate from 3-deoxy-D-manno-octulosonate and CTP
Step 1 of 1: 3-deoxy-manno-octulosonate cytidylyltransferase (EC 2.7.7.38). Genes: kdsB (CF392_12070, A0A2A2I1C4)
  3-deoxy-alpha-D-manno-oct-2-ulosonate + CTP = CMP-3-deoxy-beta-D-manno-octulosonate + diphosphate [RHEA:23448]
